Pathway: Glycine, serine and threonine metabolism - Thiothrix litoralis
KEGG pathway tlo00260
Organism: Thiothrix litoralis (Prokaryotes > Bacteria > other Gammaproteobacteria > Thiothrix)
Derived from the reference map by orthology, which does not show that the pathway is active here.
Class: Metabolism > Amino acid metabolism

Serine is derived from 3-phospho-D-glycerate, an intermediate of glycolysis, and glycine is derived from serine. Threonine is an essential amino acid, which animals cannot synthesize. In bacteria and plants, threonine is derived from aspartate.

Glycine cleavage system (module M00621, complete in this genome):
Step 1: Glycine + Lipoylprotein <=> [Protein]-S8-aminomethyldihydrolipoyllysine + CO2 (R03425, EC 1.4.4.2). Catalysed by glycine cleavage system P protein (glycine dehydrogenase): gcvP (J9253_10725).
Step 2: [Protein]-S8-aminomethyldihydrolipoyllysine + Tetrahydrofolate <=> Dihydrolipoylprotein + 5,10-Methylenetetrahydrofolate + Ammonia (R04125, EC 2.1.2.10). Catalysed by glycine cleavage system T protein (aminomethyltransferase): gcvT (J9253_10735).
Step 3: Dihydrolipoylprotein => Lipoylprotein. Dihydrolipoylprotein + NAD+ <=> Lipoylprotein + NADH + H+ (R03815, EC 1.8.1.4). Catalysed by dihydrolipoyl dehydrogenase: lpdA (J9253_03575), lpdA (J9253_06825), lpdA (J9253_16870).
Step 4: From the substrate of step 2: Glycine + Tetrahydrofolate => Ammonia + 5,10-Methylenetetrahydrofolate. Glycine + Tetrahydrofolate + NAD+ <=> 5,10-Methylenetetrahydrofolate + Ammonia + CO2 + NADH + H+ (R01221, EC 1.4.1.27). Catalysed by glycine cleavage system P protein (glycine dehydrogenase): gcvP; dihydrolipoyl dehydrogenase: lpdA; glycine cleavage system T protein (aminomethyltransferase): gcvT; glycine cleavage system H protein: gcvH (J9253_10730).

Threonine biosynthesis, aspartate => homoserine => threonine (module M00018, partly present):
Step 1: L-Aspartate => 4-Phospho-L-aspartate. ATP + L-Aspartate <=> ADP + 4-Phospho-L-aspartate (R00480, EC 2.7.2.4). Catalysed by aspartate kinase: J9253_03815.
Step 2: 4-Phospho-L-aspartate => L-Aspartate 4-semialdehyde. L-Aspartate 4-semialdehyde + Orthophosphate + NADP+ <=> 4-Phospho-L-aspartate + NADPH + H+ (R02291, EC 1.2.1.11). Catalysed by aspartate-semialdehyde dehydrogenase: J9253_11840, asd (J9253_15360).
Step 3: L-Aspartate 4-semialdehyde <=> L-Homoserine. L-Homoserine + NAD+ <=> L-Aspartate 4-semialdehyde + NADH + H+ (R01773, EC 1.1.1.3). Catalysed by homoserine dehydrogenase: J9253_06195. Alternatively: L-Homoserine + NADP+ <=> L-Aspartate 4-semialdehyde + NADPH + H+ (R01775, EC 1.1.1.3). Catalysed by homoserine dehydrogenase: J9253_06195.
Step 4: L-Homoserine => O-Phospho-L-homoserine. Reaction R01771. No gene is listed for this step.
Step 5: O-Phospho-L-homoserine => L-Threonine. O-Phospho-L-homoserine + H2O <=> L-Threonine + Orthophosphate (R01466, EC 4.2.3.1). Catalysed by threonine synthase: J9253_06190.

Serine biosynthesis, glycerate-3P => serine (module M00020, partly present):
Step 1: 3-Phospho-D-glycerate <=> 3-Phosphonooxypyruvate. 3-Phospho-D-glycerate + NAD+ <=> 3-Phosphonooxypyruvate + NADH + H+ (R01513, EC 1.1.1.95). Catalysed by D-3-phosphoglycerate dehydrogenase / 2-oxoglutarate reductase: J9253_03330.
Step 2: 3-Phosphonooxypyruvate <=> O-Phospho-L-serine. O-Phospho-L-serine + 2-Oxoglutarate <=> 3-Phosphonooxypyruvate + L-Glutamate (R04173, EC 2.6.1.52). Catalysed by phosphoserine aminotransferase: serC (J9253_03315).
Step 3: O-Phospho-L-serine => L-Serine. Reaction R00582. No gene is listed for this step.

Further reactions:
- Glycine <=> L-Serine. 5,10-Methylenetetrahydrofolate + Glycine + H2O <=> Tetrahydrofolate + L-Serine (R00945, EC 2.1.2.1). Catalysed by glycine hydroxymethyltransferase: J9253_06590.
- L-Serine => Pyruvate. L-Serine <=> Pyruvate + Ammonia (R00220, EC 4.3.1.19). Catalysed by threonine dehydratase: J9253_15760, ilvA (J9253_19385).
- Glycine <=> Glyoxylate. Glycine + 2-Oxoglutarate <=> Glyoxylate + L-Glutamate (R00372, EC 2.6.1.44). Catalysed by alanine-glyoxylate transaminase / serine-glyoxylate transaminase / serine-pyruvate transaminase: J9253_03385, J9253_15270.
- Glycine => Guanidinoacetate. L-Arginine + Glycine <=> L-Ornithine + Guanidinoacetate (R00565, EC 2.1.4.1). Catalysed by glycine amidinotransferase: J9253_15730.
- L-Threonine => 2-Oxobutanoate. L-Threonine <=> 2-Oxobutanoate + Ammonia (R00996, EC 4.3.1.19). Catalysed by threonine dehydratase: J9253_15760, ilvA.
- L-Serine <=> Hydroxypyruvate. L-Serine + Pyruvate <=> Hydroxypyruvate + L-Alanine (R00585, EC 2.6.1.51). Catalysed by alanine-glyoxylate transaminase / serine-glyoxylate transaminase / serine-pyruvate transaminase: J9253_03385, J9253_15270.
- L-Serine <=> Glycine. L-Serine + Glyoxylate <=> Hydroxypyruvate + Glycine (R00588, EC 2.6.1.45). Catalysed by alanine-glyoxylate transaminase / serine-glyoxylate transaminase / serine-pyruvate transaminase: J9253_03385, J9253_15270.
- L-Serine => Phosphatidylserine. CDP-diacylglycerol + L-Serine <=> CMP + Phosphatidylserine (R01800, EC 2.7.8.8). Catalysed by CDP-diacylglycerol---serine O-phosphatidyltransferase: pssA (J9253_08740).
- L-Serine => L-Tryptophan. L-Serine + Indoleglycerol phosphate <=> L-Tryptophan + D-Glyceraldehyde 3-phosphate + H2O (R02722, EC 4.2.1.20). Catalysed by tryptophan synthase alpha chain: trpA (J9253_11535); tryptophan synthase beta chain: trpB (J9253_11540); tryptophan synthase beta chain: J9253_06630.
- D-Glycerate => 2-Phospho-D-glycerate. D-Glycerate + ATP <=> 2-Phospho-D-glycerate + ADP (R08572, EC 2.7.1.165). Catalysed by glycerate 2-kinase: J9253_09410.
- 2-Phospho-D-glycerate <=> 3-Phospho-D-glycerate (R01518, EC 5.4.2.12). Catalysed by 2,3-bisphosphoglycerate-independent phosphoglycerate mutase: J9253_18475.

Compounds on the reference map, across all species:
CO2; Ammonia; Pyruvate; Glycine; Glyoxylate; L-Aspartate; L-Serine; L-Tryptophan; L-Cysteine; Tetrahydrofolate; 2-Oxobutanoate; Choline; 5,10-Methylenetetrahydrofolate; Hydroxypyruvate; L-Threonine; 3-Phospho-D-glycerate; Sarcosine; D-Glycerate; L-Homoserine; Creatine; 5-Aminolevulinate; L-Aspartate 4-semialdehyde; Methylglyoxal; Betaine aldehyde; Guanidinoacetate; 2-Phospho-D-glycerate; Betaine; D-Serine; 1,3-Diaminopropane; O-Phospho-L-serine; N,N-Dimethylglycine; O-Phospho-L-homoserine; [Protein]-S8-aminomethyldihydrolipoyllysine; Aminoacetone; Lipoylprotein; L-Cystathionine; Phosphatidylserine; Dihydrolipoylprotein; 4-Phospho-L-aspartate; (R)-1-Aminopropan-2-ol; 3-Phosphonooxypyruvate; L-2,4-Diaminobutanoate; L-2-Amino-3-oxobutanoic acid; L-Allothreonine; Ectoine; N(gamma)-Acetyldiaminobutyrate; 5-Hydroxyectoine; N(alpha)-Acetyl-L-2,4-diaminobutyrate; (2S,3S)-2-Acetamido-3-hydroxy-4-aminobutyrate; 4-Amino-L-allothreonine

Modules complete in this genome:
- Glycine cleavage system (M00621)

Related pathways:
- Glycolysis / Gluconeogenesis; Citrate cycle (TCA cycle); Purine metabolism; Alanine, aspartate and glutamate metabolism; Cysteine and methionine metabolism; Valine, leucine and isoleucine biosynthesis; Lysine biosynthesis; Arginine and proline metabolism; Cyanoamino acid metabolism; D-Amino acid metabolism; Glycerophospholipid metabolism; Pyruvate metabolism; Glyoxylate and dicarboxylate metabolism; Propanoate metabolism; Methane metabolism; Porphyrin metabolism; Sulfur metabolism
